Glycolysis/gluconeogenesis in Catonella morbi ATCC 51271
Subsystem of AGORA2 Catonella morbi ATCC 51271, a genome-scale metabolic model of Catonella morbi ATCC 51271, version 2.01. It holds 32 reactions and 30 genes.

1. 6-phospho-beta-glucosidase (6PHBG), EC 3.2.1.86
   Water + Salicin 6-phosphate => 2-(Hydroxymethyl)phenol + D-Glucose 6-phosphate  (cytosol)
   Genes: GCWU000282_RS01065

2. alpha-D-Glucose 6-phosphate ketol-isomerase (G6PI), EC 5.3.1.9
   D-Glucose 6-phosphate <=> beta-D-glucose 6-phosphate  (cytosol)
   Genes: GCWU000282_RS03670

3. beta-D-Glucose 6-phosphate ketol-isomerase (G6PI3), EC 5.3.1.9
   beta-D-glucose 6-phosphate <=> D-Fructose 6-phosphate  (cytosol)
   Genes: GCWU000282_RS03670

4. Phosphofructokinase (PFK), EC 2.7.1.11
   ATP + D-Fructose 6-phosphate => ADP + D-Fructose 1,6-bisphosphate + proton  (cytosol)
   Genes: GCWU000282_RS06730 or GCWU000282_RS11155 or GCWU000282_RS14630

5. Fructose-Bisphosphate Aldolase (FBA), EC 4.1.2.13
   D-Fructose 1,6-bisphosphate <=> Dihydroxyacetone phosphate + Glyceraldehyde 3-phosphate  (cytosol)
   Genes: GCWU000282_RS04755 or GCWU000282_RS14635 or GCWU000282_RS03235

6. Triose-Phosphate Isomerase (TPI), EC 5.3.1.1
   Dihydroxyacetone phosphate <=> Glyceraldehyde 3-phosphate  (cytosol)
   Genes: GCWU000282_RS08815 or GCWU000282_RS14640

7. Glyceraldehyde-3-Phosphate Dehydrogenase (GAPD), EC 1.2.1.12, 1.2.1.59
   Glyceraldehyde 3-phosphate + Nicotinamide adenine dinucleotide + hydrogenphosphate <=> 3-Phospho-D-glyceroyl phosphate + proton + Nicotinamide adenine dinucleotide - reduced  (cytosol)
   Genes: GCWU000282_RS04785 or GCWU000282_RS08805

8. D-Glyceraldehyde-3-phosphate:NADP+ oxidoreductase(phosphorylating) (GAPD_NADP), EC 1.2.1.13, 1.2.1.59
   Glyceraldehyde 3-phosphate + Nicotinamide adenine dinucleotide phosphate + hydrogenphosphate <=> 3-Phospho-D-glyceroyl phosphate + proton + Nicotinamide adenine dinucleotide phosphate - reduced  (cytosol)
   Genes: GCWU000282_RS04785

9. Phosphoglycerate Kinase (PGK), EC 2.7.2.3
   3-Phospho-D-glycerate + ATP <=> 3-Phospho-D-glyceroyl phosphate + ADP  (cytosol)
   Genes: GCWU000282_RS08810 or GCWU000282_RS04790

10. Glucose-6-Phosphate Isomerase (PGI), EC 5.3.1.9
   D-Glucose 6-phosphate <=> D-Fructose 6-phosphate  (cytosol)
   Genes: GCWU000282_RS03670

11. phosphoglucomutase (PGMT2), EC 5.4.2.2
   beta D-Glucose 1-phosphate <=> beta-D-glucose 6-phosphate  (cytosol)
   Genes: GCWU000282_RS03565

12. Phosphoglucomutase (PGMT), EC 5.4.2.2, 5.4.2.5, 5.4.2.8
   D-Glucose 1-phosphate <=> D-Glucose 6-phosphate  (cytosol)

13. Salicin 6 phosphate glucohydrolase (6PHBG2), EC 3.2.1.86
   Water + Salicin 6-phosphate => 2-(Hydroxymethyl)phenol + beta-D-glucose 6-phosphate  (cytosol)
   Genes: GCWU000282_RS01065

14. Arbutin 6-phosphate glucohydrolase (AB6PGH), EC 3.2.1.86
   Arbutin 6-phosphate + Water => D-Glucose 6-phosphate + Hydroquinone  (cytosol)
   Genes: GCWU000282_RS01065

15. Arbutin 6-phosphate glucohydrolase (AB6PGH2), EC 3.2.1.86
   Arbutin 6-phosphate + Water => beta-D-glucose 6-phosphate + Hydroquinone  (cytosol)
   Genes: GCWU000282_RS01065

16. alcohol dehydrogenase (ethanol) (ALCD2x), EC 1.1.1.1, 1.1.1.71
   Ethanol + Nicotinamide adenine dinucleotide <=> Acetaldehyde + proton + Nicotinamide adenine dinucleotide - reduced  (cytosol)
   Genes: GCWU000282_RS00255

17. Aldehyde Dehydrogenase (Acetaldehyde, NAD) (ALDD2x), EC 1.2.1.3, 1.2.1.5
   Acetaldehyde + Water + Nicotinamide adenine dinucleotide => Acetate + 2 proton + Nicotinamide adenine dinucleotide - reduced  (cytosol)
   Genes: GCWU000282_RS12540

18. Acetyl Coenzyme A Synthetase (ACS), EC 6.2.1.1
   Acetate + ATP + Coenzyme A => Acetyl-CoA + AMP + Diphosphate  (cytosol)

19. 6-phospho-beta-glucosidase (BGLA1), EC 3.2.1.86
   6-Phospho-beta-D-glucosyl-(1,4)-D-glucose + Water => D-Glucose 6-phosphate + D-glucose  (cytosol)
   Genes: GCWU000282_RS01065

20. aldose 1-epimerase (glucose), reversible (GALM1r), EC 5.1.3.3
   beta D-glucose <=> D-glucose  (cytosol)
   Genes: GCWU000282_RS07555

21. Hexokinase (D-Glucose:ATP) (HEX1), EC 2.7.1.1, 2.7.1.2
   ATP + D-glucose => ADP + D-Glucose 6-phosphate + proton  (cytosol)
   Genes: GCWU000282_RS06705 or GCWU000282_RS03015

22. Enolase (ENO), EC 4.2.1.11
   D-Glycerate 2-phosphate <=> Water + Phosphoenolpyruvate  (cytosol)
   Genes: GCWU000282_RS13085

23. Pyruvate Kinase (PYK), EC 2.7.1.40
   ADP + proton + Phosphoenolpyruvate => ATP + Pyruvate  (cytosol)
   Genes: GCWU000282_RS09410

24. L-Lactate Dehydrogenase (LDH_L), EC 1.1.1.27
   L-lactate + Nicotinamide adenine dinucleotide <=> proton + Nicotinamide adenine dinucleotide - reduced + Pyruvate  (cytosol)
   Genes: GCWU000282_RS01215

25. Pyruvate,phosphate dikinase. (PPDK), EC 2.7.9.1
   ATP + hydrogenphosphate + Pyruvate => AMP + proton + Phosphoenolpyruvate + Diphosphate  (cytosol)
   Genes: GCWU000282_RS09080

26. phosphoenolpyruvate synthase (PPS), EC 2.7.9.2
   ATP + Water + Pyruvate => AMP + 2 proton + Phosphoenolpyruvate + hydrogenphosphate  (cytosol)
   Genes: GCWU000282_RS11060

27. glucose-1-phosphate adenylyltransferase (GLGC), EC 2.7.7.27
   ATP + D-Glucose 1-phosphate + proton => ADP alpha-D-glucoside(2-) + Diphosphate  (cytosol)
   Genes: GCWU000282_RS05825 and GCWU000282_RS05820

28. ATPD-glucose 6-phosphotransferase (HEXb), EC 2.7.1.1
   ATP + beta D-glucose => ADP + beta-D-glucose 6-phosphate + proton  (cytosol)
   Genes: GCWU000282_RS03015 or GCWU000282_RS06705

29. pyruvate dehydrogenase (dihydrolipoamide dehydrogenase) (PDHc), EC 1.8.1.4
   dihydrolipoamide + Nicotinamide adenine dinucleotide => proton + lipoamide + Nicotinamide adenine dinucleotide - reduced  (cytosol)
   Genes: GCWU000282_RS04255

30. Phosphofructokinase (PFK_2), EC 2.7.1.11
   ATP + D-Tagatose 6-phosphate => ADP + proton + D-Tagatose 1,6-biphosphate  (cytosol)
   Genes: GCWU000282_RS06730 or GCWU000282_RS11155 or GCWU000282_RS14630

31. Phosphoglycerate Mutase (PGM), EC 5.4.2.1, 5.4.2.11, 5.4.2.12
   D-Glycerate 2-phosphate <=> 3-Phospho-D-glycerate  (cytosol)
   Genes: GCWU000282_RS02950 or GCWU000282_RS09075

32. D-Glyceraldehyde:NAD+ Oxidoreductase Ec:1.2.1.3 (r0392)
   D-Glyceraldehyde + Water + Nicotinamide adenine dinucleotide <=> D-glycerate + 2 proton + Nicotinamide adenine dinucleotide - reduced  (cytosol)
   Genes: GCWU000282_RS12540